# Cationic antimicrobial peptide (CAMP) resistance - Sulfurovum mangrovi
KEGG pathway smab01503
Organism: Sulfurovum mangrovi (Prokaryotes > Bacteria > Campylobacterota > Sulfurovum)
Projected from a reference pathway through KEGG orthologs, so not all of it need apply to this organism.
Class: Human Diseases > Drug resistance: antimicrobial

Cationic antimicrobial peptides (CAMPs) play an important role in host defense against microbial infection and are key components of the innate immune response. These are found among all classes of life ranging from prokaryotes to humans. In addition to the natural peptides, thousands of synthetic variants have been produced. CAMPs weaken the integrity of the bacterial inner and outer membranes and subsequently kill bacterial cells. On the other hand, bacteria have developed a number of mechanisms against CAMPs. These resistance mechanisms include decreased affinity to CAMPs by substitution of anionic cell surface constituents with cationic molecules; biosynthesis and crosslinking of cell envelope components; external trapping mechanisms that bind or neutralize the CAMPs by direct secretion of proteins, or the release of CAMPs binding molecules from the host cell surface; membrane efflux pumps; and production of peptidases.

Interactions and regulation (reference wiring, genes placed by orthology)
* LN246_07960 [acrA] binds LN246_07965 [acrB].
* The complex of LN246_07960 [acrA] + LN246_07965 [acrB] binds LN246_05000 [tolC]/LN246_09080 [tolC].
* lpxA activates KDO2-lipid A.

Genes
* LN246_14970: ArsS family sensor histidine kinase [K07643; EC 2.7.13.3]
* LN246_09835: N-acetylmuramoyl-L-alanine amidase [K01448; EC 3.5.1.28]
* LN246_09840: N-acetylmuramoyl-L-alanine amidase [K01448; EC 3.5.1.28]
* LN246_07960: efflux RND transporter periplasmic adaptor subunit [K03585]
* LN246_07965: multidrug efflux RND transporter permease subunit [K18138]
* LN246_05000: TolC family protein [K12340]
* LN246_09080: TolC family protein [K12340]
* lpxA (LN246_06275): acyl-ACP--UDP-N-acetylglucosamine O-acyltransferase [K00677; EC 2.3.1.129]
